# RNA processing > RNA modification > tRNA maturation > tRNA uridylation > tRNA amino-3-propylcarboxyuridine synthase (DTWD2)

Organism: Zea mays
Source: MapMan bin assignment (MapMan store resource 537)

Genes assigned to this bin (4):
Zm00001d030281, Zm00001d009089, LOC100280375, LOC100284863

Identifier: 16.2.4.9.2
Parent bin: RNA processing > RNA modification > tRNA maturation > tRNA uridylation
